Polypeptide chain elongation in Acanthopleuribacter pedis

Class: Protein biosynthesis. Proteins placed by automatic annotation (unreviewed entries).

Other members. Genes: efp (J3U88_15505, A0A8J7Q3H9), efp (J3U88_21185, A0A8J7U735)
